chlorophyll a degradation II

Organism: Oryza glaberrima
Source: OglaberrimaCyc enzyme list, placed on PMN pathways by enzyme name (computationally predicted pathway/genome database)

Steps:
1. chlorophyll a + 3 H+ => pheophytin a + Mg2+ (EC 4.99.1.10; RXN-8378)
   no enzyme is linked to this step in the database
2. pheophytin a + H2O => pheophorbide a + phytol + 2 H+ (EC 3.1.1.14; RXN-8357)
   enzyme: pheophytinase a, encoded by ORGLA07G0253600, ORGLA02G0252600, ORGLA06G0128100, ORGLA05G0145100
   enzyme: Chlorophyllase, encoded by ORGLA10G0088400, ORGLA02G0112900
3. pheophorbide a + dioxygen + 2 reduced ferredoxin [iron-sulfur] cluster + 2 H+ => epoxypheophorbide a + H2O + 2 oxidized ferredoxin [iron-sulfur] cluster (RXN-17252)
   enzyme: pheophorbide a oxygenase, encoded by ORGLA03G0402700, ORGLA03G0347100, ORGLA03G0347200, ORGLA03G0347300, ORGLA03G0347500, ORGLA03G0034000, ORGLA02G0308200
4. epoxypheophorbide a + H2O => red chlorophyll catabolite (RXN-17253; spontaneous)
5. red chlorophyll catabolite + 2 reduced ferredoxin [iron-sulfur] cluster + 2 H+ => primary fluorescent chlorophyll catabolite + 2 oxidized ferredoxin [iron-sulfur] cluster (EC 1.3.7.12; RXN-7741)
   enzyme: red chlorophyll catabolite reductase, encoded by ORGLA10G0071500, ORGLA10G0071600

Genes (15): ORGLA07G0253600, ORGLA10G0088400, ORGLA02G0252600, ORGLA02G0112900, ORGLA06G0128100, ORGLA05G0145100, ORGLA03G0402700, ORGLA03G0347100, ORGLA03G0347200, ORGLA03G0347300, ORGLA03G0347500, ORGLA03G0034000, ORGLA02G0308200, ORGLA10G0071500, ORGLA10G0071600

Identifier: PWY-6927
Pathway class: Chlorophyll a Degradation
Linked pathways: chlorophyll a -> chlorophyll cycle
Evidence in the reference record: computational

Summary (from the reference record of this pathway):
General Background Chlorophyll degradation, corresponding to the loss of green color, is an integral part of leaf senescence and fruit ripening [PMID 16113212, 15012204, 10767575, 12675736]. Chlorophyll degradation may follow one of two routes, likely depending on the physiogical context in which it occurs. This pathway, chlorophyll a degradation II, begins in the chloroplast and may be the primary route for chlorophyll degradation in senescing leaves in Arabidopsis thaliana col and other species, such as broccoli (Brassica oleracea) [PMID 19304936, 20727617]. Meanwhile, the chlorophyll a degradation I pathway may be cytosolic and may operate during fruit senescence and in response to pathogens and wounding [PMID 15598807, 18633118]. Both of these pathways appear to lead to the production of a colourless, blue-fluorescing intermediate (primary fluorescent chlorophyll catabolite or pFCC) via the formation of a red chlorophyll catabolite (RCC). Following export of pFCC from the chloroplast, the final steps of chlorophyll catabolism are species-specific and involve a diversity of modifications of pFCC before the catabolites are finally stored in the vacuole in the form of a nonfluorescent chlorophyll catabolite, or NCCs [PMID 15012204, 16448336]. NCCs share a common tetrapyrrolic skeleton with an oxygenolytically opened porphyrin macrocycle, with peripheral, species-specific modification at several side chains within different NCCs. The final conversion of modified FCCs to NCCs is a non-enzymatic reaction catalyzed by the acidic vacuolar pH. About This Pathway In this route of chlorophyll degradation, the magnesium is removed from chlorophyll a prior to the dephytylation step. The first enzyme in this pathway has not been discovered to date, but the pheophyinase (PPH) enzyme catalyzing the second reaction in Arabidopsis thaliana col has been identified and characterized [PMID 19304936]. Evidence for this alternative route was collected after it was observed that the two chlorophyllases that catalyze the first step of the chlorophyll a degradation I variant pathway are not required for chlorophyll breakdown during leaf senescence in Arabidopsis thaliana col [PMID 17996203]. It was also noted that PPH transcript levels are upregulated in senescing Arabidopsis leaves [PMID 19304936]. The next two steps, which are shared by both variant pathways, are decisive in the loss of green colour. The ring-opening of, and production of the first identifiable colourless product pFCC from pheophorbide a requires two proteins from gerontoplasts membranes and stroma. Opening of the ring through oxygenolysis of pheophorbide a is catalyzed by the membrane-localized, nonheme iron-containing monooxygenase, pheophorbide a oxygenase (PaO) which yields red bilin RCC. This compound is channeled to RCCR which further reduces it to form pFCC. Both enzymes use reduced ferredoxin as immediate electron donor [PMID 15012204].
